Glutathione metabolism in Pusillimonas minor

Class: Sulfur metabolism. Proteins placed by automatic annotation (unreviewed entries).

Member: glutathione gamma-glutamate hydrolase (EC 3.4.19.13); gamma-glutamyltransferase (EC 2.3.2.2). Genes: ggt (GTU67_07410, A0A842HLR4)
  an S-substituted glutathione + H2O = an S-substituted L-cysteinylglycine + L-glutamate [RHEA:59468]
  an N-terminal (5-L-glutamyl)-[peptide] + an alpha-amino acid = 5-L-glutamyl amino acid + an N-terminal L-alpha-aminoacyl-[peptide] [RHEA:23904]
  glutathione + H2O = L-cysteinylglycine + L-glutamate [RHEA:28807]
